Alanine, aspartate and glutamate metabolism - Cenarchaeum symbiosum
KEGG pathway csy00250
Organism: Cenarchaeum symbiosum (Prokaryotes > Archaea > Nitrososphaerota > Cenarchaeum)
Derived from the reference map by orthology, which does not show that the pathway is active here.
Class: Metabolism > Amino acid metabolism

[Reactions]
* L-Glutamate <=> Ammonia + 2-Oxoglutarate. L-Glutamate + NAD+ + H2O <=> 2-Oxoglutarate + Ammonia + NADH + H+ (R00243, EC 1.4.1.2). Catalysed by glutamate dehydrogenase: CENSYa_0173.
* L-Glutamate => L-Glutamine. ATP + L-Glutamate + Ammonia <=> ADP + Orthophosphate + L-Glutamine (R00253, EC 6.3.1.2). Catalysed by glutamine synthetase: CENSYa_1853, CENSYa_1872.
* L-Glutamine => Ammonia + L-Glutamate. L-Glutamine + H2O <=> L-Glutamate + Ammonia (R00256, EC 3.5.1.2, 6.3.5.5). Catalysed by carbamoyl-phosphate synthase large subunit: CENSYa_0770; carbamoyl-phosphate synthase small subunit: CENSYa_0771; phosphoribosylformylglycinamidine synthase subunit PurQ / glutaminase: CENSYa_1912.
* L-Glutamine => Carbamoyl phosphate. 2 ATP + L-Glutamine + HCO3- + H2O <=> 2 ADP + Orthophosphate + L-Glutamate + Carbamoyl phosphate (R00575, EC 6.3.5.5). Catalysed by carbamoyl-phosphate synthase large subunit: CENSYa_0770; carbamoyl-phosphate synthase small subunit: CENSYa_0771.
* L-Glutamine => D-Glucosamine 6-phosphate. L-Glutamine + D-Fructose 6-phosphate <=> L-Glutamate + D-Glucosamine 6-phosphate (R00768, EC 2.6.1.16). Catalysed by glutamine---fructose-6-phosphate transaminase (isomerizing): CENSYa_1600.
* L-Glutamine => 5-Phosphoribosylamine. 5-Phosphoribosylamine + Diphosphate + L-Glutamate <=> L-Glutamine + 5-Phospho-alpha-D-ribose 1-diphosphate + H2O (R01072, EC 2.4.2.14). Catalysed by amidophosphoribosyltransferase: CENSYa_1910.
* L-Alanine <=> Pyruvate. L-Alanine + 2-Oxoglutarate <=> Pyruvate + L-Glutamate (R00258, EC 2.6.1.2). Catalysed by alanine-synthesizing transaminase: CENSYa_1974.
* L-Aspartate <=> Oxaloacetate. L-Aspartate + 2-Oxoglutarate <=> Oxaloacetate + L-Glutamate (R00355, EC 2.6.1.1). Catalysed by aspartate aminotransferase: CENSYa_0213.
* L-Asparagine => L-Aspartate. L-Asparagine + H2O <=> L-Aspartate + Ammonia (R00485, EC 3.5.1.1). Catalysed by L-asparaginase / beta-aspartyl-peptidase: CENSYa_1419, CENSYa_0248.
* L-Aspartate => Fumarate. L-Aspartate <=> Fumarate + Ammonia (R00490, EC 4.3.1.1). Catalysed by aspartate ammonia-lyase: CENSYa_0942.
* L-Aspartate <=> L-Asparagine. ATP + L-Aspartate + L-Glutamine + H2O <=> AMP + Diphosphate + L-Asparagine + L-Glutamate (R00578, EC 6.3.5.4). Catalysed by asparagine synthase (glutamine-hydrolysing): CENSYa_1004, CENSYa_1068, CENSYa_0300.
* L-Aspartate => N6-(1,2-Dicarboxyethyl)-AMP. GTP + IMP + L-Aspartate <=> GDP + Orthophosphate + N6-(1,2-Dicarboxyethyl)-AMP (R01135, EC 6.3.4.4). Catalysed by adenylosuccinate synthase: CENSYa_1463.
* N6-(1,2-Dicarboxyethyl)-AMP => Fumarate. N6-(1,2-Dicarboxyethyl)-AMP <=> Fumarate + AMP (R01083, EC 4.3.2.2). Catalysed by adenylosuccinate lyase: CENSYa_1069.
* L-Aspartate => N-Carbamoyl-L-aspartate. Carbamoyl phosphate + L-Aspartate <=> Orthophosphate + N-Carbamoyl-L-aspartate (R01397, EC 2.1.3.2). Catalysed by aspartate carbamoyltransferase catalytic subunit: CENSYa_1440; aspartate carbamoyltransferase regulatory subunit: CENSYa_1441.
* L-Aspartate => N-(L-Arginino)succinate. ATP + L-Citrulline + L-Aspartate <=> AMP + Diphosphate + N-(L-Arginino)succinate (R01954, EC 6.3.4.5). Catalysed by argininosuccinate synthase: CENSYa_0928.
* N-(L-Arginino)succinate => Fumarate. N-(L-Arginino)succinate <=> Fumarate + L-Arginine (R01086, EC 4.3.2.1). Catalysed by argininosuccinate lyase: CENSYa_1700.
